Proteasomal Pup-dependent pathway in Rhodococcus tukisamuensis

Class: Protein degradation. Proteins placed by automatic annotation (unreviewed entries).

Other members. Genes: pup (SAMN05444580_104113, A0A1G6U902), pafA (SAMN05444580_104117, A0A1G6U9K7), prcB (SAMN05444580_104114, A0A1G6UB07), prcA (SAMN05444580_104115, A0A1G6UB45)
